Monobactam biosynthesis - Pseudomonas rhizophila
KEGG pathway prhz00261
Organism: Pseudomonas rhizophila (Prokaryotes > Bacteria > other Gammaproteobacteria > Pseudomonas)
Genes are placed on KEGG's reference pathway by orthology. The organism may not use every step.
Class: Metabolism > Biosynthesis of other secondary metabolites

[Reactions]
  L-4-Hydroxyphenylglycine + L-Arginine + L-Serine => Nocardicin G. 5 ATP + 3 L-4-Hydroxyphenylglycine + L-Arginine + L-Serine + H2O <=> 5 AMP + 5 Diphosphate + Nocardicin G + L-4-Hydroxyphenylglycyl-L-arginine (R10880). Catalysed by MbtH protein: CRX69_13600.
  L-Aspartate => 4-Phospho-L-aspartate. ATP + L-Aspartate <=> ADP + 4-Phospho-L-aspartate (R00480, EC 2.7.2.4). Catalysed by aspartate kinase: CRX69_05930.
  Sulfate => Adenylyl sulfate. ATP + Sulfate <=> Diphosphate + Adenylyl sulfate (R00529, EC 2.7.7.4). Catalysed by bifunctional enzyme CysN/CysC: CRX69_08540; sulfate adenylyltransferase subunit 2: CRX69_08535.
  Pyruvate + L-Aspartate 4-semialdehyde => (2S,4S)-4-Hydroxy-2,3,4,5-tetrahydrodipicolinate. L-Aspartate 4-semialdehyde + Pyruvate <=> (2S,4S)-4-Hydroxy-2,3,4,5-tetrahydrodipicolinate + H2O (R10147, EC 4.3.3.7). Catalysed by 4-hydroxy-tetrahydrodipicolinate synthase: CRX69_11910.
  (2S,4S)-4-Hydroxy-2,3,4,5-tetrahydrodipicolinate => 2,3,4,5-Tetrahydrodipicolinate. 2,3,4,5-Tetrahydrodipicolinate + NAD+ + H2O <=> (2S,4S)-4-Hydroxy-2,3,4,5-tetrahydrodipicolinate + NADH + H+ (R04198, EC 1.17.1.8). Catalysed by 4-hydroxy-tetrahydrodipicolinate reductase: CRX69_08030.
  (2S,4S)-4-Hydroxy-2,3,4,5-tetrahydrodipicolinate => 2,3,4,5-Tetrahydrodipicolinate. 2,3,4,5-Tetrahydrodipicolinate + NADP+ + H2O <=> (2S,4S)-4-Hydroxy-2,3,4,5-tetrahydrodipicolinate + NADPH + H+ (R04199, EC 1.17.1.8). Catalysed by 4-hydroxy-tetrahydrodipicolinate reductase: CRX69_08030.
  Tabtoxinine-beta-lactam => N1-Acetyl-tabtoxinine-beta-lactam. Acetyl-CoA + Tabtoxinine-beta-lactam <=> CoA + N1-Acetyl-tabtoxinine-beta-lactam (R10893, EC 2.3.1.-). Catalysed by acetyltransferase: CRX69_02460.

[Other genes on the map]
  asd (CRX69_14410): aspartate-semialdehyde dehydrogenase [K00133; EC 1.2.1.11]
